7,8-dihydroneopterin triphosphate biosynthesis in Pseudoxanthomonas indica

Class: Cofactor biosynthesis. Proteins placed by automatic annotation (unreviewed entries).

Sub-pathway: 7,8-dihydroneopterin triphosphate from GTP
Step 1 of 1: GTP cyclohydrolase I (EC 3.5.4.16). Genes: folE (SAMN06296058_1895, A0A1T5KPI0), folE2 (SAMN06296058_3182, A0A1T5LVV6)
  GTP + H2O = 7,8-dihydroneopterin 3'-triphosphate + formate + H(+) [RHEA:17473]
